Carotenoid biosynthesis - Spirosoma oryzicola
KEGG pathway soq00906
Organism: Spirosoma oryzicola (Prokaryotes > Bacteria > Bacteroidota > Spirosoma)
The steps and any description are KEGG's general ones. This genome's genes are matched to them by orthology.
Class: Metabolism > Metabolism of terpenoids and polyketides

Lycopene biosynthesis, geranylgeranyl-PP => lycopene (module M00097, complete in this genome)
1) Geranylgeranyl diphosphate => Prephytoene diphosphate. 2 Geranylgeranyl diphosphate <=> Diphosphate + Prephytoene diphosphate (R02065, EC 2.5.1.32). Catalysed by 15-cis-phytoene synthase: LQ777_23455.
2) Prephytoene diphosphate => 15-cis-Phytoene. Prephytoene diphosphate <=> Diphosphate + 15-cis-Phytoene (R04218, EC 2.5.1.32). Catalysed by 15-cis-phytoene synthase: LQ777_23455.
3) 15-cis-Phytoene => 15,9'-dicis-Phytofluene. Reaction R09653. No gene is listed for this step.
4) 15,9'-dicis-Phytofluene => 9,15,9'-tricis-zeta-Carotene. Reaction R09654. No gene is listed for this step.
5) 9,15,9'-tricis-zeta-Carotene => 9,9'-dicis-zeta-Carotene. Reaction R09655. No gene is listed for this step.
6) 9,9'-dicis-zeta-Carotene => 7,9,9'-tricis-Neurosporene. Reaction R09656. No gene is listed for this step.
7) 7,9,9'-tricis-Neurosporene => 7,9,7',9'-tetracis-Lycopene. Reaction R09658. No gene is listed for this step.
8) 7,9,7',9'-tetracis-Lycopene => Lycopene. Reaction R07512. No gene is listed for this step.
9) From the product of step 2: 15-cis-Phytoene => all-trans-Phytofluene. 15-cis-Phytoene + Acceptor <=> all-trans-Phytofluene + Reduced acceptor (R09692, EC 1.3.99.28, 1.3.99.29, 1.3.99.31). Catalysed by phytoene desaturase: crtI (LQ777_23450).
10) all-trans-Phytofluene => all-trans-zeta-Carotene. all-trans-Phytofluene + Acceptor <=> all-trans-zeta-Carotene + Reduced acceptor (R04787, EC 1.3.99.28, 1.3.99.29, 1.3.99.31). Catalysed by phytoene desaturase: crtI.
11) all-trans-zeta-Carotene => all-trans-Neurosporene. all-trans-zeta-Carotene + Reduced acceptor + Oxygen <=> all-trans-Neurosporene + 2 H2O + Acceptor (R04798, EC 1.3.99.26, 1.3.99.28, 1.3.99.31). Catalysed by phytoene desaturase: crtI.
12) all-trans-Neurosporene => Lycopene. all-trans-Neurosporene + Reduced acceptor + Oxygen <=> Lycopene + Acceptor + 2 H2O (R04800, EC 1.3.99.26, 1.3.99.31). Catalysed by phytoene desaturase: crtI.

Zeaxanthin biosynthesis, lycopene => beta-carotene => zeaxanthin (module M01045, complete in this genome)
1) Lycopene <=> gamma-Carotene (R05341, EC 5.5.1.19). Catalysed by lycopene beta-cyclase: LQ777_18600.
2) gamma-Carotene <=> beta-Carotene (R03824, EC 5.5.1.19). Catalysed by lycopene beta-cyclase: LQ777_18600.
3) beta-Carotene => beta-Cryptoxanthin. beta-Carotene + 2 Reduced ferredoxin + H+ + Oxygen <=> beta-Cryptoxanthin + 2 Oxidized ferredoxin + H2O (R07558, EC 1.14.15.24). Catalysed by beta-carotene 3-hydroxylase: LQ777_01415.
4) beta-Cryptoxanthin => Zeaxanthin. beta-Cryptoxanthin + 2 Reduced ferredoxin + H+ + Oxygen <=> Zeaxanthin + 2 Oxidized ferredoxin + H2O (R07559, EC 1.14.15.24). Catalysed by beta-carotene 3-hydroxylase: LQ777_01415.

Lutein biosynthesis, plants, lycopene => lutein (module M01040, partly present)
1) Lycopene => delta-Carotene. Reaction R06963. No gene is listed for this step.
2) delta-Carotene <=> alpha-Carotene (R06962, EC 5.5.1.19). Catalysed by lycopene beta-cyclase: LQ777_18600.
3) alpha-Carotene => Zeinoxanthin. alpha-Carotene + 2 Reduced ferredoxin + H+ + Oxygen <=> Zeinoxanthin + 2 Oxidized ferredoxin + H2O (R07530, EC 1.14.15.24). Catalysed by beta-carotene 3-hydroxylase: LQ777_01415.
4) Zeinoxanthin => Lutein. Reaction R07531. No gene is listed for this step.

Further reactions
- 4,4'-Diaponeurosporen-4-al => 4,4'-Diaponeurosporenic acid. 4,4'-Diaponeurosporen-4-al + Reduced acceptor + Oxygen <=> 4,4'-Diaponeurosporenic acid + Acceptor + H2O (R09728, EC 1.2.99.-). Catalysed by diapolycopene oxygenase: crtI (LQ777_20265).
- Canthaxanthin => Phoenicoxanthin. Canthaxanthin + 2 Reduced ferredoxin + H+ + Oxygen <=> Phoenicoxanthin + 2 Oxidized ferredoxin + H2O (R07568, EC 1.14.15.24). Catalysed by beta-carotene 3-hydroxylase: LQ777_01415.
- Phoenicoxanthin => Astaxanthin. Phoenicoxanthin + 2 Reduced ferredoxin + H+ + Oxygen <=> Astaxanthin + 2 Oxidized ferredoxin + H2O (R07572, EC 1.14.15.24). Catalysed by beta-carotene 3-hydroxylase: LQ777_01415.
- Prephytoene diphosphate => 15-cis-Phytoene. Prephytoene diphosphate <=> all-trans-Phytoene + Diphosphate (R07270, EC 2.5.1.32). Catalysed by 15-cis-phytoene synthase: LQ777_23455.
- all-trans-Neurosporene <=> beta-Zeacarotene (R04801, EC 5.5.1.19). Catalysed by lycopene beta-cyclase: LQ777_18600.
- beta-Zeacarotene <=> 7,8-Dihydro-beta-carotene (R07856, EC 5.5.1.19). Catalysed by lycopene beta-cyclase: LQ777_18600.
- 4,4'-Diaponeurosporene => 4,4'-Diaponeurosporenic acid. 4,4'-Diaponeurosporene + 3 Reduced acceptor + 3 Oxygen <=> 4,4'-Diaponeurosporenic acid + 3 Acceptor + 4 H2O (R07654). Catalysed by diapolycopene oxygenase: crtI.
- 4,4'-Diapolycopene => 4,4'-Diapolycopenedial. 4,4'-Diapolycopene + 4 Reduced acceptor + 4 Oxygen <=> 4,4'-Diapolycopenedial + 4 Acceptor + 6 H2O (R09671, EC 1.14.99.44). Catalysed by diapolycopene oxygenase: crtI.
- alpha-Cryptoxanthin => Lutein. alpha-Cryptoxanthin + 2 Reduced ferredoxin + H+ + Oxygen <=> Lutein + 2 Oxidized ferredoxin + H2O (R07851, EC 1.14.15.24). Catalysed by beta-carotene 3-hydroxylase: LQ777_01415.
- Echinenone => 3'-Hydroxyechinenone. Echinenone + 2 Reduced ferredoxin + H+ + Oxygen <=> 3'-Hydroxyechinenone + 2 Oxidized ferredoxin + H2O (R07561, EC 1.14.15.24). Catalysed by beta-carotene 3-hydroxylase: LQ777_01415.
- 3'-Hydroxyechinenone => Adonixanthin. 3'-Hydroxyechinenone + 2 Reduced ferredoxin + H+ + Oxygen <=> Adonixanthin + 2 Oxidized ferredoxin + H2O (R07569, EC 1.14.15.24). Catalysed by beta-carotene 3-hydroxylase: LQ777_01415.
- Echinenone => 3-Hydroxyechinenone. Echinenone + 2 Reduced ferredoxin + H+ + Oxygen <=> 3-Hydroxyechinenone + 2 Oxidized ferredoxin + H2O (R07562, EC 1.14.15.24). Catalysed by beta-carotene 3-hydroxylase: LQ777_01415.
- 3-Hydroxyechinenone => Adonixanthin. 3-Hydroxyechinenone + 2 Reduced ferredoxin + H+ + Oxygen <=> Adonixanthin + 2 Oxidized ferredoxin + H2O (R07570, EC 1.14.15.24). Catalysed by beta-carotene 3-hydroxylase: LQ777_01415.

Modules complete in this genome
- Lycopene biosynthesis, geranylgeranyl-PP => lycopene (M00097)
- Zeaxanthin biosynthesis, lycopene => beta-carotene => zeaxanthin (M01045)
